Pathway: beta-Lactam resistance - Deinococcus deserti
KEGG pathway ddr01501
Organism: Deinococcus deserti (Prokaryotes > Bacteria > Deinococcota > Deinococcus)
The steps and any description are KEGG's general ones. This genome's genes are matched to them by orthology.
Class: Human Diseases > Drug resistance: antimicrobial

The beta-lactam antibiotics are the most widely used group of antibiotics, which exert their effect by interfering with the structural crosslinking of peptidoglycans in bacterial cell walls. Over the past decades, a rapid increase in the number of beta-lactam-resistant clinical isolates is observed. Bacterial resistance to beta-lactam antibiotics can be achieved by any of the following strategies: producing inactivating enzymes called beta-lactamases, altering the beta-lactam targets of penicillin-binding proteins (PBPs), reducing transport of beta-lactams into the periplasmic space via changes in porins, and using the mechanisms for exclusion of beta-lactams by way of efflux pumps. Resistance may result from intrinsic properties of organisms, through gene mutations, and through plasmid- and transposon-specified genes.

## Interactions and regulation (reference wiring, genes placed by orthology)
- Key: -> activation, -| inhibition, => induced expression, =| repressed expression, --- binding, -+- dissociation, ..> indirect effect, -/- lost interaction, ... state change.
- beta-Lactam antibiotics -| Deide_18450 [mrcA]; Deide_10850 [mrdA]; Deide_08690 [ftsI]/Deide_3p00740 [ftsI]

## Genes
- Deide_10280: putative Beta-N-acetylhexosaminidase [K01207; EC 3.2.1.52]
- Deide_18450: putative peptidoglycan glycosyltransferase, precursor [K05366; EC 2.4.99.28, 3.4.16.4]
- Deide_10850: putative Penicillin-binding protein 2/cell division protein FtsI; putative Peptidoglycan glycosyltransferase [K05515; EC 3.4.16.4]
- Deide_08690: putative Peptidoglycan glycosyltransferase, precursor [K03587; EC 3.4.16.4]
- Deide_3p00740: putative penicillin binding protein transpeptidase, putative peptidoglycan glycosyltransferase [K03587; EC 3.4.16.4]
